Dimethylallyl diphosphate biosynthesis in Pedobacter jejuensis

Class: Isoprenoid biosynthesis. Proteins placed by automatic annotation (unreviewed entries).

Sub-pathway: dimethylallyl diphosphate from (2E)-4-hydroxy-3-methylbutenyl diphosphate
Step 1 of 1: 4-hydroxy-3-methylbut-2-enyl diphosphate reductase (EC 1.17.7.4). Genes: ispH (D7004_05835, A0A3N0BYG7)
  isopentenyl diphosphate + 2 oxidized [2Fe-2S]-[ferredoxin] + H2O = (2E)-4-hydroxy-3-methylbut-2-enyl diphosphate + 2 reduced [2Fe-2S]-[ferredoxin] + 2 H(+) [RHEA:24488]
  dimethylallyl diphosphate + 2 oxidized [2Fe-2S]-[ferredoxin] + H2O = (2E)-4-hydroxy-3-methylbut-2-enyl diphosphate + 2 reduced [2Fe-2S]-[ferredoxin] + 2 H(+) [RHEA:24825]

Not placed at a step:
Other members. Genes: D7004_12705 (A0A3N0BTP0), D7004_13210 (A0A3N0BUX1)
